Pathway: Thiamine metabolism - Tropheryma whipplei Twist
KEGG pathway twh00730
Organism: Tropheryma whipplei Twist (Prokaryotes > Bacteria > Actinomycetota > Tropheryma)
Projected from a reference pathway through KEGG orthologs, so not all of it need apply to this organism.
Class: Metabolism > Metabolism of cofactors and vitamins

Reactions:
- Thiamine => Thiamin diphosphate. ATP + Thiamine <=> AMP + Thiamin diphosphate (R00619, EC 2.7.6.2). Catalysed by thiamine pyrophosphokinase: TWT_008.
- Thiamin diphosphate => Thiamin triphosphate. Thiamin diphosphate + ADP <=> Thiamin triphosphate + AMP (R11319, EC 2.7.4.3). Catalysed by adenylate kinase: adk (TWT_534).
- D-Glyceraldehyde 3-phosphate + Pyruvate => 1-Deoxy-D-xylulose 5-phosphate. Pyruvate + D-Glyceraldehyde 3-phosphate <=> 1-Deoxy-D-xylulose 5-phosphate + CO2 (R05636, EC 2.2.1.7). Catalysed by 1-deoxy-D-xylulose-5-phosphate synthase: TWT_484.
- [Enzyme]-cysteine + L-Cysteine => [Enzyme]-S-sulfanylcysteine. [Enzyme]-cysteine + L-Cysteine <=> [Enzyme]-S-sulfanylcysteine + L-Alanine (R07460, EC 2.8.1.7). Catalysed by cysteine desulfurase: TWT_416.
